A KEGG organism pathway
Organism: Acetobacter tropicalis (Prokaryotes > Bacteria > Alphaproteobacteria > Acetobacter)
Genes are placed on KEGG's reference pathway by orthology. The organism may not use every step.

## Reactions
Acetyl-CoA => Acetoacetyl-CoA. 2 Acetyl-CoA <=> CoA + Acetoacetyl-CoA (R00238, EC 2.3.1.9). Catalysed by acetyl-CoA C-acetyltransferase: CIW82_00215.
2-Phosphoglycolate => Glycolate. 2-Phosphoglycolate + H2O <=> Glycolate + Orthophosphate (R01334, EC 3.1.3.18). Catalysed by phosphoglycolate phosphatase: gph (CIW82_15885).
Hydrogen peroxide => Oxygen. 2 Hydrogen peroxide <=> Oxygen + 2 H2O (R00009, EC 1.11.1.6). Catalysed by catalase: CIW82_07525.
Glycine => L-Serine. 5,10-Methylenetetrahydrofolate + Glycine + H2O <=> Tetrahydrofolate + L-Serine (R00945, EC 2.1.2.1). Catalysed by glycine hydroxymethyltransferase: glyA (CIW82_09055).
Hydroxypyruvate => D-Glycerate. D-Glycerate + NAD+ <=> Hydroxypyruvate + NADH + H+ (R01388, EC 1.1.1.81). Catalysed by glyoxylate/hydroxypyruvate reductase: CIW82_00795, CIW82_17510.
Hydroxypyruvate => D-Glycerate. D-Glycerate + NADP+ <=> Hydroxypyruvate + NADPH + H+ (R01392, EC 1.1.1.79, 1.1.1.81). Catalysed by glyoxylate/hydroxypyruvate reductase: CIW82_00795, CIW82_17510.
Glycine => Ammonia. Glycine + Tetrahydrofolate + NAD+ <=> 5,10-Methylenetetrahydrofolate + Ammonia + CO2 + NADH + H+ (R01221, EC 1.4.1.27). Catalysed by glycine cleavage system P protein (glycine dehydrogenase): gcvP (CIW82_06340); dihydrolipoyl dehydrogenase: CIW82_10640, lpdA (CIW82_12970); glycine cleavage system T protein (aminomethyltransferase): gcvT (CIW82_06330); glycine cleavage system H protein: gcvH (CIW82_06335).
Acetyl-CoA + Oxaloacetate <=> Citrate. Citrate + CoA <=> Acetyl-CoA + H2O + Oxaloacetate (R00351, EC 2.3.3.1, 2.3.3.5). Catalysed by citrate synthase: gltA (CIW82_12180); 2-methylcitrate synthase: CIW82_03825.
Citrate <=> cis-Aconitate. Citrate <=> cis-Aconitate + H2O (R01325, EC 4.2.1.3). Catalysed by aconitate hydratase: acnA (CIW82_05830); aconitate hydratase 2 / 2-methylisocitrate dehydratase: CIW82_15155.
cis-Aconitate <=> Isocitrate. Isocitrate <=> cis-Aconitate + H2O (R01900, EC 4.2.1.3). Catalysed by aconitate hydratase: acnA; aconitate hydratase 2 / 2-methylisocitrate dehydratase: CIW82_15155.
Formate <=> CO2. Formate + NAD+ <=> H+ + CO2 + NADH (R00519, EC 1.17.1.9). Catalysed by formate dehydrogenase iron-sulfur subunit: fdxH (CIW82_14440); formate dehydrogenase subunit gamma: CIW82_14435.
Glycolate <=> Glyoxylate. Glycolate + NADP+ <=> Glyoxylate + NADPH + H+ (R00465, EC 1.1.1.79). Catalysed by glyoxylate/hydroxypyruvate reductase: CIW82_00795, CIW82_17510.
L-Glutamate => L-Glutamine. ATP + L-Glutamate + Ammonia <=> ADP + Orthophosphate + L-Glutamine (R00253, EC 6.3.1.2). Catalysed by glutamine synthetase: glnA (CIW82_17250).
D-Glycerate => 2-Phospho-D-glycerate. D-Glycerate + ATP <=> 2-Phospho-D-glycerate + ADP (R08572, EC 2.7.1.165). Catalysed by glycerate 2-kinase: CIW82_04735.
Acetate => Acetyl-CoA. ATP + Acetate + CoA <=> AMP + Diphosphate + Acetyl-CoA (R00235, EC 6.2.1.1). Catalysed by acetyl-CoA synthetase: acs (CIW82_04565), acs (CIW82_16750).
N-Formylderivatives => Formate. 10-Formyltetrahydrofolate + H2O <=> Formate + Tetrahydrofolate (R00944, EC 3.5.1.10). Catalysed by formyltetrahydrofolate deformylase: purU (CIW82_07610).

This pathway is Glyoxylate and dicarboxylate metabolism - Acetobacter tropicalis.
KEGG pathway ato00630
Class: Metabolism > Carbohydrate metabolism

## Modules complete in this genome
Glycine cleavage system (M00621)
